Fatty acid activation in Corynebacterium glyciniphilum AJ 3170
Subsystem of EMBL GEMs Corynebacterium glyciniphilum AJ 3170, a genome-scale metabolic model of Corynebacterium glyciniphilum AJ 3170. It holds 4 reactions and 7 genes.
The model file names no subsystems; reactions are grouped by the subsystem or pathway that their identifiers have in BiGG, VMH, KEGG or MetaCyc, so a group may be only a fragment of its pathway.

1. Fatty acid  CoA ligase  hexadecanoate, EC 6.2.1.3
   ATP + Coenzyme A + Hexadecanoate (n-C16:0) => AMP + Palmitoyl-CoA (n-C16:0CoA) + Diphosphate  (cytosol)
   Genes: WP_038546906.1 or WP_038549874.1 or WP_038549896.1 or WP_038550488.1 or WP_038552747.1 or WP_052539577.1 or WP_081803957.1

2. Fatty acid  CoA ligase  hexadecenoate
   ATP + Coenzyme A + Hexadecenoate (n-C16:1) => AMP + Hexadecenoyl-CoA (n-C16:1CoA) + Diphosphate  (cytosol)
   Genes: WP_038549874.1 or WP_038549896.1 or WP_038550488.1

3. Fatty acid  CoA ligase  octadecanoate, EC 6.2.1.3
   ATP + Coenzyme A + Octadecanoate (n-C18:0) => AMP + Diphosphate + Stearoyl-CoA (n-C18:0CoA)  (cytosol)
   Genes: WP_081803957.1

4. Fatty acid  CoA ligase  octadecenoate
   ATP + Coenzyme A + Octadecenoate (n-C18:1) => AMP + Octadecenoyl-CoA (n-C18:1CoA) + Diphosphate  (cytosol)
   Genes: WP_038549874.1 or WP_038549896.1 or WP_038550488.1

Genes: WP_038546906.1, WP_038549874.1, WP_038549896.1, WP_038550488.1, WP_038552747.1, WP_052539577.1, WP_081803957.1